One subsystem of AGORA2 Thermoanaerobacter pseudethanolicus ATCC 33223, a genome-scale metabolic model of Thermoanaerobacter pseudethanolicus ATCC 33223, version 2.01: 10 reactions and 8 genes.

- apoprotein + CoA -> acyl carrier protein + H+ + adenosine 3,5-bismonophosphate(4-) in the cytosol. acyl-carrier protein synthase (EC 2.7.8.7), encoded by TETH39_RS02505.
- 3-methyl-2-oxobutanoate + H2O + 5,10-Methylenetetrahydrofolate -> 2-Dehydropantoate + 5,6,7,8-Tetrahydrofolate in the cytosol. 3-methyl-2-oxobutanoate hydroxymethyltransferase (EC 2.1.2.11), encoded by TETH39_RS09230.
- 2-Dehydropantoate + H+ + NADPH <-> NADP+ + (R)-Pantoate in the cytosol. 2 dehydropantoate 2 reductase (EC 1.1.1.169), encoded by TETH39_RS00065.
- beta-alanine + ATP + (R)-Pantoate -> AMP + H+ + (R)-Pantothenate + Diphosphate in the cytosol. pantothenate synthase (EC 6.3.2.1), encoded by TETH39_RS09235.
- ATP + (R)-Pantothenate -> D-4-Phosphopantothenate + ADP + H+ in the cytosol. Pantothenate Kinase (EC 2.7.1.33), encoded by TETH39_RS01575.
- D-4-Phosphopantothenate + ATP + L-cysteine -> N-((R)-4-Phosphopantothenoyl)-L-cysteine + AMP + H+ + Diphosphate in the cytosol. Phosphopantothenate-Cysteine Ligase (EC 6.3.2.-, 6.3.2.5), encoded by TETH39_RS06720.
- N-((R)-4-Phosphopantothenoyl)-L-cysteine + H+ -> CO2 + Pantetheine 4-phosphate in the cytosol. Phosphopantothenoylcysteine Decarboxylase (EC 4.1.1.36), encoded by TETH39_RS06720 and TETH39_RS06720.
- ATP + H+ + Pantetheine 4-phosphate -> Dephospho-CoA + Diphosphate in the cytosol. Phosphopantetheine Adenylyltransferase (Ec 2.7.7.3), encoded by TETH39_RS06610.
- ATP + Dephospho-CoA -> ADP + CoA + H+ in the cytosol. Dephospho Coenzyme A Kinase (EC 2.7.1.24), encoded by TETH39_RS07505.
- D-4-Phosphopantothenate + CTP + L-cysteine -> N-((R)-4-Phosphopantothenoyl)-L-cysteine + CMP + H+ + Diphosphate in the cytosol. (R)-4-Phosphopantothenate:L-Cysteine Ligase Ec:6.3.2.5, encoded by TETH39_RS06720.

Subsystem: CoA synthesis